One subsystem of EMBL GEMs Frankia casuarinae CcI3, a genome-scale metabolic model of Frankia casuarinae CcI3: 3 reactions and 4 genes.
The model file names no subsystems; reactions are grouped by the subsystem or pathway that their identifiers have in BiGG, VMH, KEGG or MetaCyc, so a group may be only a fragment of its pathway.

- D-Fructose 1-phosphate <-> Dihydroxyacetone phosphate + D-Glyceraldehyde in the cytosol. D Fructose 1 phosphate D glyceraldehyde 3 phosphate lyase (EC 4.1.2.13), encoded by WP_011436496.1.
- GTP + H+ + D-Mannose 1-phosphate -> GDP-D-mannose + Diphosphate in the cytosol. Mannose 1 phosphate guanylyltransferase (EC 2.7.7.13), encoded by WP_011435190.1 or WP_011435905.1.
- Nicotinamide adenine dinucleotide + D-Sorbitol -> D-Fructose + H+ + Nicotinamide adenine dinucleotide - reduced in the cytosol. D sorbitol dehydrogenase  D fructose producing (EC 1.1.1.15), encoded by WP_011436691.1.

Subsystem: Fructose and mannose metabolism